Fatty acid activation in Magnetospirillum magneticum AMB 1
Subsystem of EMBL GEMs Magnetospirillum magneticum AMB 1, a genome-scale metabolic model of Magnetospirillum magneticum AMB 1. It holds 3 reactions and 3 genes.
The model file names no subsystems; reactions are grouped by the subsystem or pathway that their identifiers have in BiGG, VMH, KEGG or MetaCyc, so a group may be only a fragment of its pathway.

reaction | equation | compartment | EC | gene rule | PMID
FACOAL160: Fatty acid  CoA ligase  hexadecanoate | ATP + Coenzyme A + Hexadecanoate (n-C16:0) → AMP + Palmitoyl-CoA (n-C16:0CoA) + Diphosphate | cytosol | 6.2.1.3 | WP_043744440.1 or WP_043744606.1 or WP_043745116.1 | -
FACOAL161: Fatty acid  CoA ligase  hexadecenoate | ATP + Coenzyme A + Hexadecenoate (n-C16:1) → AMP + Hexadecenoyl-CoA (n-C16:1CoA) + Diphosphate | cytosol | - | WP_043744440.1 or WP_043745116.1 | -
FACOAL181: Fatty acid  CoA ligase  octadecenoate | ATP + Coenzyme A + Octadecenoate (n-C18:1) → AMP + Octadecenoyl-CoA (n-C18:1CoA) + Diphosphate | cytosol | - | WP_043744440.1 or WP_043745116.1 | -